Organism: Miscanthus sinensis
Source: MapMan bin assignment (PLAZA 5.0)

Genes assigned to this bin (2):
- Misin07G273200
- Misin13G147100

MapMan bin: Amino acid metabolism > biosynthesis > aspartate family > aspartate-derived amino acids > isoleucine > dihydroxy-acid dehydratase
Identifier: 4.1.2.2.8.5
Parent bin: Amino acid metabolism > biosynthesis > aspartate family > aspartate-derived amino acids > isoleucine
